A KEGG organism pathway
Organism: Caldisericum exile (Prokaryotes > Bacteria > Caldisericota > Caldisericum)
Genes are placed on KEGG's reference pathway by orthology. The organism may not use every step.

[Reactions]
1-Hydroxymethylnaphthalene => 1-Naphthaldehyde. 1-Hydroxymethylnaphthalene + NAD+ <=> 1-Naphthaldehyde + NADH + H+ (R06917, EC 1.1.1.1). Catalysed by alcohol dehydrogenase, propanol-preferring: CSE_12190.
(2-Naphthyl)methanol => 2-Naphthaldehyde. (2-Naphthyl)methanol + NAD+ <=> 2-Naphthaldehyde + NADH + H+ (R06927, EC 1.1.1.1). Catalysed by alcohol dehydrogenase, propanol-preferring: CSE_12190.

The pathway described above: Naphthalene degradation - Caldisericum exile
KEGG pathway cex00626
Class: Metabolism > Xenobiotics biodegradation and metabolism
